One subsystem of AGORA2 Enterobacter roggenkampii 35734, a genome-scale metabolic model of Enterobacter roggenkampii 35734, version 2.01: 3 reactions and 2 genes.

reaction | equation | compartment | EC | gene rule | PMID
6, 7-Dihydropteridine Reductase | 6,7-dihydrobiopterin + H+ + NADH → NAD+ + 5,6,7,8-tetrahydrobiopterin | cytosol | 1.5.1.34 | LI67_RS06405 | -
GTP Cyclohydrolase I | GTP + H2O → 7,8-dihydroneopterin 3-triphosphate(4-) + Formate + H+ | cytosol | 3.5.4.16 | LI67_RS16060 | -
NADPH:6, 7-Dihydropteridine Oxidoreductase Ec:1.5.1.34 | 6,7-dihydrobiopterin + H+ + NADPH → NADP+ + 5,6,7,8-tetrahydrobiopterin | cytosol | - | LI67_RS06405 | -

Genes: LI67_RS06405, LI67_RS16060

Subsystem: Tetrahydrobiopterin metabolism